A KEGG organism pathway
Organism: Porticoccus sp. Uisw_050_02 (Prokaryotes > Bacteria > other Gammaproteobacteria > Porticoccus)
The steps and any description are KEGG's general ones. This genome's genes are matched to them by orthology.
Only part of this genome's gene assignments is listed here.

Reactions
Succinyl-CoA <=> Succinate. ATP + Succinate + CoA <=> ADP + Orthophosphate + Succinyl-CoA (R00405, EC 6.2.1.5). Catalysed by succinyl-CoA synthetase alpha subunit: sucD (ABXT41_03850); succinyl-CoA synthetase beta subunit: sucC (ABXT41_03855).

Name of this pathway: Citrate cycle (TCA cycle) - Porticoccus sp. Uisw_050_02
KEGG pathway port00020
Class: Metabolism > Carbohydrate metabolism
